MapMan bin: Protein biosynthesis > organelle machinery > plastidial ribosome > large ribosomal subunit proteome > component psRPL6
Species: Schrenkiella parvula
Database: MapMan bin assignment (PLAZA 5.0)
Identifier: 17.7.2.1.6
Parent bin: Protein biosynthesis > organelle machinery > plastidial ribosome > large ribosomal subunit proteome

Genes assigned to this bin (2):
- Sp1g04040
- SpUn0024_0100
